Fatty acid beta-oxidation in Nonomuraea solani

Class: Lipid metabolism. Proteins placed by automatic annotation (unreviewed entries).

Member: 3-hydroxyacyl-CoA dehydrogenase (EC 1.1.1.35). Genes: SAMN05444920_102693 (A0A1H5ZJL6)
  a (3S)-3-hydroxyacyl-CoA + NAD(+) = a 3-oxoacyl-CoA + NADH + H(+) [RHEA:22432]
